Organism: Clavibacter sepedonicus. Proteins placed by automatic annotation (unreviewed entries).

Sub-pathway: D-alanine from L-alanine
Step 1 of 1: alanine racemase (EC 5.1.1.1). Genes: alr (CMS0520, B0RD40), alr* (CMS0521, B0RD41)
  L-alanine = D-alanine [RHEA:20249]

Pathway: D-alanine biosynthesis (amino-acid biosynthesis) in Clavibacter sepedonicus.
